Pathway: DNA replication - Eupeodes corollae
KEGG pathway ecoe03030
Organism: Eupeodes corollae (Eukaryotes > Animals > Insects > Diptera)
Genes are placed on KEGG's reference pathway by orthology. The organism may not use every step.
Class: Genetic Information Processing > Replication and repair

## Genes
* mtSSB (129939930): single-stranded DNA-binding protein, mitochondrial [K03111]
* rnh1 (129950222): uncharacterized protein LOC129950222 [K03469; EC 3.1.26.4]
* RpA-70 (129941733): replication protein A 70 kDa DNA-binding subunit [K07466]
* PCNA (129938968): proliferating cell nuclear antigen [K04802]
* Dna2 (129947678): DNA replication ATP-dependent helicase/nuclease DNA2 [K10742; EC 5.6.2.3, 3.1.-.-]
* Fen1 (129938973): flap endonuclease 1 isoform X1 [K04799; EC 3.1.-.-]
* DNApol-alpha180 (129942199): DNA polymerase alpha catalytic subunit [K02320; EC 2.7.7.7]
* DNApol-alpha73 (129954127): DNA polymerase alpha subunit B [K02321]
* DNApol-alpha50 (129944743): DNA primase small subunit [K02684; EC 2.7.7.102]
* Prim2 (129946938): DNA primase large subunit [K02685]
* PolD1 (129938457): DNA polymerase delta catalytic subunit [K02327; EC 2.7.7.7]
* PolD2 (129945006): DNA polymerase delta subunit 2 [K02328]
* PolD3 (129948606): DNA polymerase delta subunit 3 [K03504]
* DNApol-epsilon255 (129943334): DNA polymerase epsilon catalytic subunit 1 isoform X1 [K02324; EC 2.7.7.7]
* DNApol-epsilon58 (129948305): DNA polymerase epsilon subunit 2 [K02325; EC 2.7.7.7]
* Chrac-14 (129951848): DNA polymerase epsilon subunit 3 [K02326; EC 2.7.7.7]
* PolE4 (129949134): DNA polymerase epsilon subunit 4 [K03506; EC 2.7.7.7]
* Mcm2 (129940993): DNA replication licensing factor Mcm2 [K02540; EC 5.6.2.3]
* Mcm3 (129942302): DNA replication licensing factor Mcm3 [K02541; EC 5.6.2.3]
* dpa (129951671): DNA replication licensing factor MCM4 [K02212; EC 5.6.2.3]
* Mcm5 (129941802): DNA replication licensing factor Mcm5 [K02209; EC 5.6.2.3]
* Mcm6 (129943392): DNA replication licensing factor Mcm6 [K02542; EC 5.6.2.3]
* Mcm7 (129947708): DNA replication licensing factor Mcm7 [K02210; EC 5.6.2.3]
* RPA2 (129942698): replication protein A 32 kDa subunit [K10739]
* RPA3 (129949758): uncharacterized protein LOC129949758 [K10740]
* Gnf1 (129951547): replication factor C subunit 1 [K10754]
* 129941734: replication factor C subunit 4 [K10755]
* RfC4 (129945882): replication factor C subunit 2 [K10755]
* RfC3 (129944401): replication factor C subunit 5 [K10756]
* RfC38 (129947047): replication factor C subunit 3 [K10756]
* 129950883: ribonuclease H2 subunit A [K10743; EC 3.1.26.4]
* 129952195: ribonuclease H2 subunit B [K10744]
* 129945969: uncharacterized protein LOC129945969 [K10745]
